L-phenylalanine biosynthesis in Pontibacter flavimaris

Class: Amino-acid biosynthesis. Proteins placed by automatic annotation (unreviewed entries).

Sub-pathway: phenylpyruvate from prephenate
Step 1 of 1: prephenate dehydratase (EC 4.2.1.51). Genes: A3841_00685 (A0A1Q5PC50)
  prephenate + H(+) = 3-phenylpyruvate + CO2 + H2O [RHEA:21648]
